A KEGG organism pathway
Organism: Trichoplusia ni (cabbage looper) (Eukaryotes > Animals > Insects > Lepidoptera)
Projected from a reference pathway through KEGG orthologs, so not all of it need apply to this organism.

[Interactions and regulation (reference wiring, genes placed by orthology)]
  EcR/USP induces expression of Dronc, Eip74EF, br and Eip93F.
  Eip93F induces expression of Apaf-1, Dronc and ICE group (ICE, 113501324 [CASP7], 113504388 [CASP7], 113504517 [CASP7], 113504518 [CASP7], 113507749 [CASP7]).
  br induces expression of Dronc and ICE group.
  Eip74EF induces expression of ICE group.
  113501255 [BUFFY] inhibits Drp1.
  113501255 [BUFFY] indirectly inhibits Apaf-1.
  Apaf-1 activates Dronc.
  Dronc activates ICE group.
  ICE group inhibits bic, 113501742 [LMNB], eIF5 and Parp1.
  113508182 [EIF2AK3] activates crc.
  Dredd activates ICE group.
  Egfr activates Ras85D.
  Ras85D activates raf.
  raf activates rl.
  Traf4 activates Ask1.
  Ask1 indirectly activates bsk.
  bsk activates Jra and kay by phosphorylation.
  egr activates wgn/113506154 [WGN].
  wgn/113506154 [WGN] activates 113507105 [TRAF6].
  113507105 [TRAF6] activates the complex of Tab2 + 113505551 [MAP3K7]/113507732 [MAP3K7].
  113505551 [MAP3K7]/113507732 [MAP3K7] activates hep by phosphorylation.
  hep activates bsk by phosphorylation.

[Genes]
  EcR (113505703): ecdysone receptor isoform X1 [K14034]
  USP (113501062): protein ultraspiracle homolog isoform X1 [K14030]
  Dronc (113504482): caspase Dronc [K20009; EC 3.4.22.-]
  Eip74EF (113493682): ecdysone-induced protein 74EF isoform X1 [K09428]
  br (113501698): broad-complex core protein isoform X1 [K02174]
  Eip93F (113494979): mushroom body large-type Kenyon cell-specific protein 1 isoform X1 [K20015]
  113501324: caspase-like [K04397; EC 3.4.22.60]
  113504388: LOW QUALITY PROTEIN: caspase-1-like [K04397; EC 3.4.22.60]
  113504517: caspase-1-like [K04397; EC 3.4.22.60]
  113504518: caspase-1 [K04397; EC 3.4.22.60]
  ICE (113506916): caspase-like [K04397; EC 3.4.22.60]
  113507749: caspase-like [K04397; EC 3.4.22.60]
  Apaf-1 (113498317): apoptotic protease-activating factor 1-like isoform X1 [K02084]
  113501255: bcl-2-related ovarian killer protein homolog A-like [K20017]
  Drp1 (113508433): dynamin-1-like protein isoform X1 [K17065; EC 3.6.5.5]
  Marf (113504448): transmembrane GTPase Marf [K06030; EC 3.6.5.-]
  113492628: cytochrome c [K08738]
  113495402: translocator protein isoform X1 [K05770]
  aif (113499912): apoptosis-inducing factor 1, mitochondrial [K04727; EC 1.-.-.-]
  Miro (113506075): mitochondrial Rho GTPase [K07870; EC 3.6.5.-]
  Bruce (113492500): LOW QUALITY PROTEIN: baculoviral IAP repeat-containing protein 6-like [K10586; EC 2.3.2.23]
  Prx4 (113500774): peroxiredoxin [K03386; EC 1.11.1.24]
  113508182: eukaryotic translation initiation factor 2-alpha kinase-like [K08860; EC 2.7.11.1]
  crc (113496582): activating transcription factor of chaperone [K04374]
  113495117: LOW QUALITY PROTEIN: serine protease HTRA2, mitochondrial-like [K08669; EC 3.4.21.108]
  113495493: serine protease HTRA2, mitochondrial-like [K08669; EC 3.4.21.108]
  Dredd (113491750): caspase-8-like [K04398; EC 3.4.22.61]
  bic (113494876): transcription factor BTF3 homolog 4-like [K01527]
  eIF5 (113495776): eukaryotic translation initiation factor 5 isoform X1 [K03262]
  113501742: lamin-C-like [K07611]
  Parp1 (113495048): poly [ADP-ribose] polymerase [K24070; EC 2.4.2.30]
  Egfr (113507132): epidermal growth factor receptor isoform X1 [K04361; EC 2.7.10.1]
  Ras85D (113493805): GTPase HRas [K07827]
  raf (113493668): raf homolog serine/threonine-protein kinase Raf isoform X1 [K04365; EC 2.7.11.1]
  rl (113491757): mitogen-activated protein kinase ERK-A [K04371; EC 2.7.11.24]
  hpo (113500953): serine/threonine-protein kinase 4 isoform X1 [K04412]
  sav (113504714): protein salvador homolog 1 isoform X1 [K16686]
  wts (113496857): serine/threonine-protein kinase Warts [K08791; EC 2.7.11.1]
  Traf4 (113508819): TNF receptor-associated factor 4 isoform X1 [K09848]
  Ask1 (113497144): mitogen-activated protein kinase kinase kinase 15 isoform X1 [K04426; EC 2.7.11.25]
  egr (113501647): protein eiger-like isoform X1 [K16678]
  113506154: tumor necrosis factor receptor superfamily member wengen-like [K16679]
  wgn (113508498): tumor necrosis factor receptor superfamily member wengen-like [K16679]
  113507105: TNF receptor-associated factor 6-like [K03175; EC 2.3.2.27]
  113505551: mitogen-activated protein kinase kinase kinase 7-like [K04427; EC 2.7.11.25]
  113507732: LOW QUALITY PROTEIN: mitogen-activated protein kinase kinase kinase 7-like [K04427; EC 2.7.11.25]
  Tab2 (113497314): uncharacterized protein LOC113497314 isoform X1 [K04404]
  hep (113494585): dual specificity mitogen-activated protein kinase kinase 7-like isoform X1 [K04431; EC 2.7.12.2]
  bsk (113503670): stress-activated protein kinase JNK isoform X1 [K04440; EC 2.7.11.24]
  Jra (113505301): transcription factor jun-D [K04448]
  kay (113498891): transcription factor kayak isoform X1 [K09031]
  tefu (113501122): serine-protein kinase ATM isoform X1 [K04728; EC 2.7.11.1]
  mei-41 (113491907): serine/threonine-protein kinase ATR [K06640; EC 2.7.11.1]

The pathway described above: Apoptosis - fly - Trichoplusia ni (cabbage looper)
KEGG pathway tnl04214
Class: Cellular Processes > Cell growth and death
